7-cyano-7-deazaguanine biosynthesis in Methanolacinia petrolearia DSM 11571

Class: Purine metabolism. Proteins placed by automatic annotation (unreviewed entries).

Member: 7-carboxy-7-deazaguanine synthase (EC 4.3.99.3). Genes: queE (Mpet_0607, E1RHZ6)
  6-carboxy-5,6,7,8-tetrahydropterin + H(+) = 7-carboxy-7-carbaguanine + NH4(+) [RHEA:27974]
Member: 7-cyano-7-deazaguanine synthase (EC 6.3.4.20). Genes: queC (Mpet_0608, E1RHZ7)
  7-carboxy-7-carbaguanine + NH4(+) + 2 ATP = 7-cyano-7-carbaguanine + 2 AMP + 2 diphosphate + 2 H(+) [RHEA:27982]
